Cysteine and methionine metabolism in Butyricimonas faecalis
Subsystem of 2093856.3 (emmamglass/ProbioticsAndWomensHealth), a genome-scale metabolic model of Butyricimonas faecalis. It holds 18 reactions and 24 genes.
The model file names no subsystems; reactions are grouped by the subsystem or pathway that their identifiers have in BiGG, VMH, KEGG or MetaCyc, so a group may be only a fragment of its pathway.
The model names genes by KEGG entries, such as buy:D8S85_09015. These are probably homologs, not this organism's own genes.

- NAD + (2R)-3-Sulfolactate <-> NADH + 3-Sulfopyruvate + H+ in the cytosol. (R)-2-hydroxyacid:NAD+ oxidoreductase (EC 1.1.1.272, 1.1.1.337), encoded by buy:D8S85_09015.
- 2-Oxoglutarate + L-Cysteate <-> L-Glutamate + 3-Sulfopyruvate in the cytosol. L-Cysteate:2-oxoglutarate aminotransferase (EC 2.6.1.1), encoded by psor:RSJ16_10950 or buy:D8S85_09290 or buy:D8S85_13340.
- 2-Oxoglutarate + 3-Sulfinoalanine <-> 3-Sulfinopyruvate + L-Glutamate in the cytosol. 3-Sulfino-L-Alanine:2-Oxoglutarate Aminotransferase (EC 2.6.1.1), encoded by psor:RSJ16_10950 or buy:D8S85_09290 or buy:D8S85_13340.
- Mercaptopyruvate + L-Glutamate <-> 2-Oxoglutarate + L-Cysteine in the cytosol. CGT (EC 2.6.1.1, 2.6.1.3), encoded by psor:RSJ16_10950 or buy:D8S85_09290 or buy:D8S85_13340.
- 4-methylthio 2-oxobutyrate + L-Glutamate <-> 2-Oxoglutarate + L-Methionine in the cytosol. 2-keto-4-methylthiobutyrate transamination (EC 2.6.1.5, 2.6.1.57), encoded by mdv:C5Q96_00430.
- 5-Methyltetrahydrofolate + Homocysteine <-> L-Methionine + Tetrahydrofolate in the cytosol. 5-Methyltetrahydrofolate:L-homocysteine S-methyltransferase (EC 2.1.1.13), encoded by buy:D8S85_03065 or daa:AKL17_2636.
- H2O + L-Methionine + trdox <-> L-Methionine S-oxide + trdrd in the cytosol. L-methionine:oxidized-thioredoxin S-oxidoreductase (EC 1.8.4.13, 1.8.4.14), encoded by buy:D8S85_02480.
- H2O + ATP + L-Methionine -> Phosphate + PPi + S-Adenosyl-L-methionine + H+ in the cytosol. Methionine Adenosyltransferase (EC 2.5.1.6), encoded by buy:D8S85_17940.
- DNA cytosine + S-Adenosyl-L-methionine <-> DNA 5-methylcytosine + S-Adenosyl-homocysteine + H+ in the cytosol. DNA (cytosine-5-)-methyltransferase (EC 2.1.1.37), encoded by ebh:BSEPE_1405 or dsw:QR90_05065 or mani:DP067_03585 or buy:D8S85_20255 or buy:D8S85_01875.
- H2O + S-Adenosyl-homocysteine <-> S-Ribosylhomocysteine + Adenine in the cytosol. S-Adenosyl-L-homocysteine homocysteinylribohydrolase (EC 3.2.2.9), encoded by cbat:M666_14645 or buy:D8S85_19185.
- H2O + 5-Methylthioadenosine <-> 5-Methylthio-D-ribose + Adenine in the cytosol. 5'-methylthioadenosine nucleosidase (EC 3.2.2.16, 3.2.2.9), encoded by cbat:M666_14645 or buy:D8S85_19185.
- H2O + L-Cysteine -> NH3 + Pyruvate + H+ + H2S in the cytosol. L-Cysteine Hydrogen-Sulfide-Lyase (Deaminating; Pyruvate-Forming) (EC 4.1.99.1, 4.4.1.1, 4.4.1.28), encoded by buy:D8S85_12735 or mvu:Metvu_0638.
- L-Cystine + H2O <-> Thiocysteine + NH3 + Pyruvate in the cytosol. L-Cystine L-Cysteine-Lyase (Deaminating) (EC 4.4.1.1, 4.4.1.8), encoded by buy:D8S85_12735.
- H2S + O-Acetyl-L-serine -> Acetate + L-Cysteine in the cytosol. Cysteine Synthase (EC 2.5.1.47, 2.5.1.65), encoded by pfla:Pflav_073950.
- (2R)-2-azaniumyl-4-{[(2R)-2-azaniumyl-2-carboxylatoethyl]sulfanyl}butanoate + H2O -> Homocysteine + NH3 + Pyruvate in the cytosol. Beta-cystathionase (EC 4.4.1.8), encoded by buy:D8S85_12735.
- L-Serine <-> Dehydroalanine + H2O in the cytosol. L-Serine hydro-lyase (deaminating) (EC 4.3.1.17), encoded by buy:D8S85_01370.
- Acetyl-CoA + L-Serine <-> CoA + O-Acetyl-L-serine in the cytosol. Serine Acetyltransferase (EC 2.3.1.30), encoded by cnr:EB819_08515 or tkr:C7K43_06765 or buy:D8S85_03815.
- methylthioribose-1-phosphate <-> methylthioribulose-1-phosphate in the cytosol. 5-Methylthio-5-deoxy-D-ribose-1-phosphate ketol-isomerase (EC 5.3.1.23), encoded by buy:D8S85_16630.

Genes: buy:D8S85_09015, buy:D8S85_12735, mvu:Metvu_0638, ebh:BSEPE_1405, dsw:QR90_05065, mani:DP067_03585, buy:D8S85_20255, buy:D8S85_01875, buy:D8S85_03065, daa:AKL17_2636, psor:RSJ16_10950, buy:D8S85_09290, buy:D8S85_13340, buy:D8S85_01370, pfla:Pflav_073950, buy:D8S85_02480, buy:D8S85_17940, cnr:EB819_08515, tkr:C7K43_06765, buy:D8S85_03815, mdv:C5Q96_00430, cbat:M666_14645, buy:D8S85_19185, buy:D8S85_16630